Cell Envelope Biosynthesis in Streptomyces scopuliridis RB72 NRRL B 24574
Subsystem of EMBL GEMs Streptomyces scopuliridis RB72 NRRL B 24574, a genome-scale metabolic model of Streptomyces scopuliridis RB72 NRRL B 24574. It holds 117 reactions and 58 genes.
The model file names no subsystems; reactions are grouped by the subsystem or pathway that their identifiers have in BiGG, VMH, KEGG or MetaCyc, so a group may be only a fragment of its pathway.

reaction | equation | compartment | EC | gene rule | PMID
3OAR40: 3-oxoacyl-[acyl-carrier-protein] reductase (n-C4:0) | Acetoacetyl-ACP + H+ + NADPH <-> (3R)-3-Hydroxyacyl-[acyl-carrier protein] + NADP+ | cytosol | 1.1.1.100 | WP_030349236.1 or WP_030349266.1 or WP_030350358.1 or fabG [WP_030354240_1] or WP_030354333.1 | -
3HAD40: 3-hydroxyacyl-[acyl-carrier-protein] dehydratase (n-C4:0) | (3R)-3-Hydroxyacyl-[acyl-carrier protein] -> But-2-enoyl-[acyl-carrier protein] + H2O | cytosol | 4.2.1.58 | WP_030349238.1 or WP_030354239.1 | -
EAR40x: Enoyl-[acyl-carrier-protein] reductase (NADH) (n-C4:0) | But-2-enoyl-[acyl-carrier protein] + H+ + NADH -> Butyryl-ACP (n-C4:0ACP) + NAD+ | cytosol | 2.3.1.- | WP_030354198.1 | -
3OAS60: 3-oxoacyl-[acyl-carrier-protein] synthase (n-C6:0) | Butyryl-ACP (n-C4:0ACP) + H+ + Malonyl-[acyl-carrier protein] -> 3-Oxohexanoyl-[acyl-carrier protein] + Acyl carrier protein + CO2 | cytosol | 2.3.1.86 | WP_030349490.1 or WP_030349576.1 or WP_030349709.1 or WP_030352116.1 or WP_030352568.1 or WP_030354232.1 or OG949_RS38005 [WP_030355858_1] | -
3OAR60: 3-oxoacyl-[acyl-carrier-protein] reductase (n-C6:0) | 3-Oxohexanoyl-[acyl-carrier protein] + H+ + NADPH <-> (R)-3-Hydroxyhexanoyl-[acyl-carrier protein] + NADP+ | cytosol | 2.3.1.86 | WP_030349236.1 or WP_030349266.1 or WP_030350358.1 or fabG [WP_030354240_1] or WP_030354333.1 | -
3HAD60: 3-hydroxyacyl-[acyl-carrier-protein] dehydratase (n-C6:0) | (R)-3-Hydroxyhexanoyl-[acyl-carrier protein] -> H2O + Trans-Hex-2-enoyl-[acyl-carrier protein] | cytosol | 4.2.1.59 | WP_030349238.1 or WP_030354239.1 | -
EAR60x: Enoyl-[acyl-carrier-protein] reductase (NADH) (n-C6:0) | H+ + NADH + Trans-Hex-2-enoyl-[acyl-carrier protein] -> Hexanoyl-ACP (n-C6:0ACP) + NAD+ | cytosol | 2.3.1.- | WP_030354198.1 | -
3OAS80: 3-oxoacyl-[acyl-carrier-protein] synthase (n-C8:0) | H+ + Hexanoyl-ACP (n-C6:0ACP) + Malonyl-[acyl-carrier protein] -> 3-Oxooctanoyl-[acyl-carrier protein] + Acyl carrier protein + CO2 | cytosol | 2.3.1.86 | WP_030349490.1 or WP_030349576.1 or WP_030349709.1 or WP_030352116.1 or WP_030352568.1 or WP_030354232.1 or OG949_RS38005 [WP_030355858_1] | -
3OAR80: 3-oxoacyl-[acyl-carrier-protein] reductase (n-C8:0) | 3-Oxooctanoyl-[acyl-carrier protein] + H+ + NADPH <-> (R)-3-Hydroxyoctanoyl-[acyl-carrier protein] + NADP+ | cytosol | 2.3.1.86 | WP_030349236.1 or WP_030349266.1 or WP_030350358.1 or fabG [WP_030354240_1] or WP_030354333.1 | -
3HAD80: 3-hydroxyacyl-[acyl-carrier-protein] dehydratase (n-C8:0) | (R)-3-Hydroxyoctanoyl-[acyl-carrier protein] -> H2O + Trans-Oct-2-enoyl-[acyl-carrier protein] | cytosol | 4.2.1.59 | WP_030349238.1 or WP_030354239.1 | -
EAR80x: Enoyl-[acyl-carrier-protein] reductase (NADH) (n-C8:0) | H+ + NADH + Trans-Oct-2-enoyl-[acyl-carrier protein] -> NAD+ + Octanoyl-ACP (n-C8:0ACP) | cytosol | 2.3.1.- | WP_030354198.1 | -
3OAS100: 3-oxoacyl-[acyl-carrier-protein] synthase (n-C10:0) | H+ + Malonyl-[acyl-carrier protein] + Octanoyl-ACP (n-C8:0ACP) -> 3-Oxodecanoyl-[acyl-carrier protein] + Acyl carrier protein + CO2 | cytosol | 2.3.1.86 | WP_030349490.1 or WP_030349576.1 or WP_030349709.1 or WP_030352116.1 or WP_030352568.1 or WP_030354232.1 or OG949_RS38005 [WP_030355858_1] | -
3OAR100: 3-oxoacyl-[acyl-carrier-protein] reductase (n-C10:0) | 3-Oxodecanoyl-[acyl-carrier protein] + H+ + NADPH <-> (R)-3-Hydroxydecanoyl-[acyl-carrier protein] + NADP+ | cytosol | 2.3.1.86 | WP_030349236.1 or WP_030349266.1 or WP_030350358.1 or fabG [WP_030354240_1] or WP_030354333.1 | -
3HAD100: 3-hydroxyacyl-[acyl-carrier-protein] dehydratase (n-C10:0) | (R)-3-Hydroxydecanoyl-[acyl-carrier protein] -> H2O + Trans-Dec-2-enoyl-[acyl-carrier protein] | cytosol | 4.2.1.59 | WP_030349238.1 or WP_030354239.1 | -
EAR100x: Enoyl-[acyl-carrier-protein] reductase (NADH) (n-C10:0) | H+ + NADH + Trans-Dec-2-enoyl-[acyl-carrier protein] -> Decanoyl-ACP (n-C10:0ACP) + NAD+ | cytosol | 2.3.1.- | WP_030354198.1 | -
3OAS120: 3-oxoacyl-[acyl-carrier-protein] synthase (n-C12:0) | Decanoyl-ACP (n-C10:0ACP) + H+ + Malonyl-[acyl-carrier protein] -> 3-Oxododecanoyl-[acyl-carrier protein] + Acyl carrier protein + CO2 | cytosol | 2.3.1.86 | WP_030349490.1 or WP_030349576.1 or WP_030349709.1 or WP_030352116.1 or WP_030352568.1 or WP_030354232.1 or OG949_RS38005 [WP_030355858_1] | -
3OAR120: 3-oxoacyl-[acyl-carrier-protein] reductase (n-C12:0) | 3-Oxododecanoyl-[acyl-carrier protein] + H+ + NADPH <-> (R)-3-Hydroxydodecanoyl-[acyl-carrier protein] + NADP+ | cytosol | 2.3.1.86 | WP_030349236.1 or WP_030349266.1 or WP_030350358.1 or fabG [WP_030354240_1] or WP_030354333.1 | -
3HAD120: 3-hydroxyacyl-[acyl-carrier-protein] dehydratase (n-C12:0) | (R)-3-Hydroxydodecanoyl-[acyl-carrier protein] -> H2O + Trans-Dodec-2-enoyl-[acyl-carrier protein] | cytosol | 4.2.1.59 | WP_030349238.1 or WP_030354239.1 | -
EAR120x: Enoyl-[acyl-carrier-protein] reductase (NADH) (n-C12:0) | H+ + NADH + Trans-Dodec-2-enoyl-[acyl-carrier protein] -> Dodecanoyl-ACP (n-C12:0ACP) + NAD+ | cytosol | 2.3.1.- | WP_030354198.1 | -
3OAS140: 3-oxoacyl-[acyl-carrier-protein] synthase (n-C14:0) | Dodecanoyl-ACP (n-C12:0ACP) + H+ + Malonyl-[acyl-carrier protein] -> 3-Oxotetradecanoyl-[acyl-carrier protein] + Acyl carrier protein + CO2 | cytosol | 2.3.1.86 | WP_030349490.1 or WP_030349576.1 or WP_030349709.1 or WP_030352116.1 or WP_030352568.1 or WP_030354232.1 or OG949_RS38005 [WP_030355858_1] | -
3OAR140: 3-oxoacyl-[acyl-carrier-protein] reductase (n-C14:0) | 3-Oxotetradecanoyl-[acyl-carrier protein] + H+ + NADPH <-> (R)-3-Hydroxytetradecanoyl-[acyl-carrier protein] + NADP+ | cytosol | 2.3.1.86 | WP_030349236.1 or WP_030349266.1 or WP_030350358.1 or fabG [WP_030354240_1] or WP_030354333.1 | -
3HAD140: 3-hydroxyacyl-[acyl-carrier-protein] dehydratase (n-C14:0) | (R)-3-Hydroxytetradecanoyl-[acyl-carrier protein] -> H2O + Trans-Tetradec-2-enoyl-[acyl-carrier protein] | cytosol | 4.2.1.59 | WP_030349238.1 or WP_030354239.1 | -
EAR140x: Enoyl-[acyl-carrier-protein] reductase (NADH) (n-C14:0) | H+ + NADH + Trans-Tetradec-2-enoyl-[acyl-carrier protein] -> Myristoyl-ACP (n-C14:0ACP) + NAD+ | cytosol | 2.3.1.- | WP_030354198.1 | -
3OAS160: 3-oxoacyl-[acyl-carrier-protein] synthase (n-C16:0) | H+ + Malonyl-[acyl-carrier protein] + Myristoyl-ACP (n-C14:0ACP) -> 3-Oxohexadecanoyl-[acyl-carrier protein] + Acyl carrier protein + CO2 | cytosol | 2.3.1.86 | WP_030349490.1 or WP_030349576.1 or WP_030349709.1 or WP_030352116.1 or WP_030352568.1 or WP_030354232.1 or OG949_RS38005 [WP_030355858_1] | -
3OAR160: 3-oxoacyl-[acyl-carrier-protein] reductase (n-C16:0) | 3-Oxohexadecanoyl-[acyl-carrier protein] + H+ + NADPH <-> R-3-hydroxypalmitoyl-[acyl-carrier protein] + NADP+ | cytosol | 2.3.1.86 | WP_030349236.1 or WP_030349266.1 or WP_030350358.1 or fabG [WP_030354240_1] or WP_030354333.1 | -
3HAD160: 3-hydroxyacyl-[acyl-carrier-protein] dehydratase (n-C16:0) | R-3-hydroxypalmitoyl-[acyl-carrier protein] -> H2O + Trans-Hexadec-2-enoyl-[acyl-carrier protein] | cytosol | 4.2.1.59 | WP_030349238.1 or WP_030354239.1 | -
EAR160x: Enoyl-[acyl-carrier-protein] reductase (NADH) (n-C16:0) | H+ + NADH + Trans-Hexadec-2-enoyl-[acyl-carrier protein] -> NAD+ + Palmitoyl-ACP (n-C16:0ACP) | cytosol | 1.3.1.9 | WP_030354198.1 | -
3OAS180: 3-oxoacyl-[acyl-carrier-protein] synthase (n-C18:0) | H+ + Malonyl-[acyl-carrier protein] + Palmitoyl-ACP (n-C16:0ACP) -> 3-Oxooctadecanoyl-[acyl-carrier protein] + Acyl carrier protein + CO2 | cytosol | 2.3.1.41 | WP_030349490.1 or WP_030349576.1 or WP_030349709.1 or WP_030352116.1 or WP_030352568.1 or WP_030354232.1 or OG949_RS38005 [WP_030355858_1] | -
3OAR180: 3-oxoacyl-[acyl-carrier-protein] reductase (n-C18:0) | 3-Oxooctadecanoyl-[acyl-carrier protein] + H+ + NADPH <-> (R)-3-Hydroxyoctadecanoyl-[acyl-carrier protein] + NADP+ | cytosol | 1.1.1.100 | WP_030349236.1 or WP_030349266.1 or WP_030350358.1 or fabG [WP_030354240_1] or WP_030354333.1 | -
3HAD180: 3-hydroxyacyl-[acyl-carrier-protein] dehydratase (n-C18:0) | (R)-3-Hydroxyoctadecanoyl-[acyl-carrier protein] -> H2O + Trans-octadec-2-enoyl-[acyl-carrier protein] | cytosol | 4.2.1.61 | WP_030349238.1 or WP_030354239.1 | -
EAR180x: Enoyl-[acyl-carrier-protein] reductase (NADH) (n-C18:0) | H+ + NADH + Trans-octadec-2-enoyl-[acyl-carrier protein] -> NAD+ + Octadecanoyl-ACP (n-C18:0ACP) | cytosol | 1.3.1.9 | WP_030354198.1 | -
AACPS1: Acyl-[acyl-carrier-protein] synthetase (n-C14:0) | Acyl carrier protein + ATP + Tetradecanoate (n-C14:0) -> AMP + Myristoyl-ACP (n-C14:0ACP) + Diphosphate | cytosol | 6.2.1.20 | WP_030350471.1 or WP_037726675.1 | -
AACPS2: Acyl-[acyl-carrier-protein] synthetase  (n-C14:1) | Acyl carrier protein + ATP + Tetradecenoate (n-C14:1) -> AMP + Diphosphate + Cis-tetradec-7-enoyl-[acyl-carrier protein] (n-C14:1) | cytosol | 6.2.1.20 | WP_030350471.1 or WP_037726675.1 | -
3OAS161: 3-oxoacyl-[acyl-carrier-protein] synthase (n-C16:1) | H+ + Malonyl-[acyl-carrier protein] + Cis-tetradec-7-enoyl-[acyl-carrier protein] (n-C14:1) -> 3-oxo-cis-palm-9-eoyl-[acyl-carrier protein] + Acyl carrier protein + CO2 | cytosol | 2.3.1.41 | WP_030349490.1 or WP_030349709.1 or WP_030352116.1 or WP_030354232.1 or OG949_RS38005 [WP_030355858_1] | -
3OAR161: 3-oxoacyl-[acyl-carrier-protein] reductase (n-C16:1) | 3-oxo-cis-palm-9-eoyl-[acyl-carrier protein] + H+ + NADPH -> (R)-3-hydroxy-cis-palm-9-eoyl-[acyl-carrier protein] + NADP+ | cytosol | 1.1.1.100 | WP_030349236.1 or WP_030349266.1 or WP_030350358.1 or fabG [WP_030354240_1] or WP_030354333.1 | -
3HAD161: 3-hydroxyacyl-[acyl-carrier-protein] dehydratase (n-C16:1) | (R)-3-hydroxy-cis-palm-9-eoyl-[acyl-carrier protein] -> H2O + Trans-3-cis-9-palmitoleoyl-[acyl-carrier protein] | cytosol | 4.2.1.61 | WP_030349238.1 or WP_030354239.1 | -
EAR161x: Enoyl-[acyl-carrier-protein] reductase (NADH) (n-C16:1) | H+ + NADH + Trans-3-cis-9-palmitoleoyl-[acyl-carrier protein] -> Cis-hexadec-9-enoyl-[acyl-carrier protein] (n-C16:1) + NAD+ | cytosol | 1.3.1.9 | WP_030354198.1 | -
3OAS181: 3-oxoacyl-[acyl-carrier-protein] synthase (n-C18:1) | H+ + Cis-hexadec-9-enoyl-[acyl-carrier protein] (n-C16:1) + Malonyl-[acyl-carrier protein] -> 3-oxo-cis-vacc-11-enoyl-[acyl-carrier protein] + Acyl carrier protein + CO2 | cytosol | 2.3.1.179 | WP_030349490.1 or WP_030349576.1 or WP_030349709.1 or WP_030352116.1 or WP_030352568.1 or WP_030354232.1 or OG949_RS38005 [WP_030355858_1] | -
3OAR181: 3-oxoacyl-[acyl-carrier-protein] reductase (n-C18:1) | 3-oxo-cis-vacc-11-enoyl-[acyl-carrier protein] + H+ + NADPH -> (R)-3-hydroxy-cis-vacc-11-enoyl-[acyl-carrier protein] + NADP+ | cytosol | 1.1.1.100 | WP_030349236.1 or WP_030349266.1 or WP_030350358.1 or fabG [WP_030354240_1] or WP_030354333.1 | -
3HAD181: 3-hydroxyacyl-[acyl-carrier-protein] dehydratase (n-C18:1) | (R)-3-hydroxy-cis-vacc-11-enoyl-[acyl-carrier protein] -> H2O + Trans-3-cis-11-vacceoyl-[acyl-carrier protein] | cytosol | 4.2.1.61 | WP_030349238.1 or WP_030354239.1 | -
EAR181x: Enoyl-[acyl-carrier-protein] reductase (NADH) (n-C18:1) | H+ + NADH + Trans-3-cis-11-vacceoyl-[acyl-carrier protein] -> NAD+ + Cis-octadec-11-enoyl-[acyl-carrier protein] (n-C18:1) | cytosol | 1.3.1.9 | WP_030354198.1 | -
AACPS3: Acyl-[acyl-carrier-protein] synthetase  (n-C16:0) | Acyl carrier protein + ATP + Hexadecanoate (n-C16:0) -> AMP + Palmitoyl-ACP (n-C16:0ACP) + Diphosphate | cytosol | 6.2.1.20 | WP_030350471.1 or WP_037726675.1 | -
AACPS4: Acyl-[acyl-carrier-protein] synthetase  (n-C16:1) | Acyl carrier protein + ATP + Hexadecenoate (n-C16:1) -> AMP + Cis-hexadec-9-enoyl-[acyl-carrier protein] (n-C16:1) + Diphosphate | cytosol | - | WP_030350471.1 or WP_037726675.1 | -
AACPS5: Acyl-[acyl-carrier-protein] synthetase  (n-C18:1) | Acyl carrier protein + ATP + Octadecenoate (n-C18:1) -> AMP + Cis-octadec-11-enoyl-[acyl-carrier protein] (n-C18:1) + Diphosphate | cytosol | - | WP_030350471.1 or WP_037726675.1 | -
AACPS6: Acyl-[acyl-carrier-protein] synthetase  (n-C18:0) | Acyl carrier protein + ATP + Octadecanoate (n-C18:0) -> AMP + Octadecanoyl-ACP (n-C18:0ACP) + Diphosphate | cytosol | 6.2.1.20 | WP_030350471.1 or WP_037726675.1 | -
AACPS7: Acyl-[acyl-carrier-protein] synthetase  (n-C12:0) | Acyl carrier protein + ATP + Dodecanoate (n-C12:0) -> AMP + Dodecanoyl-ACP (n-C12:0ACP) + Diphosphate | cytosol | 6.2.1. | WP_030350471.1 or WP_037726675.1 | -
AACPS8: Acyl-[acyl-carrier-protein] synthetase  (n-C10:0) | Acyl carrier protein + ATP + Decanoate (n-C10:0) -> AMP + Decanoyl-ACP (n-C10:0ACP) + Diphosphate | cytosol | 6.2.1.20 | WP_030350471.1 or WP_037726675.1 | -
AACPS9: Acyl-[acyl-carrier-protein] synthetase  (n-C8:0) | Acyl carrier protein + ATP + Octanoate (n-C8:0) -> AMP + Octanoyl-ACP (n-C8:0ACP) + Diphosphate | cytosol | 6.2.1. | WP_030350471.1 or WP_037726675.1 | -
T2DECAI: Trans-2-decenoyl-ACP isomerase | Trans-Dec-2-enoyl-[acyl-carrier protein] <-> Cis-dec-3-enoyl-[acyl-carrier protein] (n-C10:1) | cytosol | - | WP_030354239.1 | -
3OAS121: 3-oxoacyl-[acyl-carrier-protein] synthase (n-C12:1) | Cis-dec-3-enoyl-[acyl-carrier protein] (n-C10:1) + H+ + Malonyl-[acyl-carrier protein] -> 3-oxo-cis-dodec-5-enoyl-[acyl-carrier protein] + Acyl carrier protein + CO2 | cytosol | 2.3.1.41 | WP_030349490.1 or WP_030349709.1 or WP_030352116.1 or WP_030354232.1 or OG949_RS38005 [WP_030355858_1] | -
3OAR121: 3-oxoacyl-[acyl-carrier-protein] reductase (n-C12:1) | 3-oxo-cis-dodec-5-enoyl-[acyl-carrier protein] + H+ + NADPH -> (R)-3-hydroxy-cis-dodec-5-enoyl-[acyl-carrier protein] + NADP+ | cytosol | 1.1.1.100 | WP_030349236.1 or WP_030349266.1 or WP_030350358.1 or fabG [WP_030354240_1] or WP_030354333.1 | -
3HAD121: 3-hydroxyacyl-[acyl-carrier-protein] dehydratase (n-C12:1) | (R)-3-hydroxy-cis-dodec-5-enoyl-[acyl-carrier protein] -> H2O + Trans-3-cis-5-dodecenoyl-[acyl-carrier protein] | cytosol | 4.2.1.61 | WP_030349238.1 or WP_030354239.1 | -
EAR121x: Enoyl-[acyl-carrier-protein] reductase (NADH) (n-C12:1) | H+ + NADH + Trans-3-cis-5-dodecenoyl-[acyl-carrier protein] -> Cis-dodec-5-enoyl-[acyl-carrier protein] (n-C12:1) + NAD+ | cytosol | 1.3.1.9 | WP_030354198.1 | -
3OAS141: 3-oxoacyl-[acyl-carrier-protein] synthase (n-C14:1) | Cis-dodec-5-enoyl-[acyl-carrier protein] (n-C12:1) + H+ + Malonyl-[acyl-carrier protein] -> 3-oxo-cis-myristol-7-eoyl-[acyl-carrier protein] + Acyl carrier protein + CO2 | cytosol | 2.3.1.41 | WP_030349490.1 or WP_030349709.1 or WP_030352116.1 or WP_030354232.1 or OG949_RS38005 [WP_030355858_1] | -
3OAR141: 3-oxoacyl-[acyl-carrier-protein] reductase (n-C14:1) | 3-oxo-cis-myristol-7-eoyl-[acyl-carrier protein] + H+ + NADPH -> (R)-3-hydroxy-cis-myristol-7-eoyl-[acyl-carrier protein] + NADP+ | cytosol | 1.1.1.100 | WP_030349236.1 or WP_030349266.1 or WP_030350358.1 or fabG [WP_030354240_1] or WP_030354333.1 | -
3HAD141: 3-hydroxyacyl-[acyl-carrier-protein] dehydratase (n-C14:1) | (R)-3-hydroxy-cis-myristol-7-eoyl-[acyl-carrier protein] -> H2O + Trans-3-cis-7-myristoleoyl-[acyl-carrier protein] | cytosol | 4.2.1.61 | WP_030349238.1 or WP_030354239.1 | -
EAR141x: Enoyl-[acyl-carrier-protein] reductase (NADH) (n-C14:1) | H+ + NADH + Trans-3-cis-7-myristoleoyl-[acyl-carrier protein] -> NAD+ + Cis-tetradec-7-enoyl-[acyl-carrier protein] (n-C14:1) | cytosol | 1.3.1.9 | WP_030354198.1 | -
ALAALAr: D-alanine-D-alanine ligase (reversible) | 2 D-Alanine + ATP <-> ADP + D-Alanyl-D-alanine + H+ + Phosphate | cytosol | 6.3.2.4 | OG949_RS10130 [WP_030351780_1] | -
UGMDDS: UDP-N-acetylmuramoyl-L-alanyl-D-glutamyl-meso-2,6-diaminopimeloyl-D-alanyl-D-alanine synthetase | D-Alanyl-D-alanine + ATP + UDP-N-acetylmuramoyl-L-alanyl-D-gamma-glutamyl-meso-2,6-diaminopimelate -> ADP + H+ + Phosphate + UDP-N-acetylmuramoyl-L-alanyl-D-glutamyl-meso-2,6-diaminopimeloyl-D-alanyl-D-alanine | cytosol | 6.3.2.10 | WP_030353507.1 | -
PAPPT3: Phospho-N-acetylmuramoyl-pentapeptide-transferase (meso-2,6-diaminopimelate) | Undecaprenyl phosphate + UDP-N-acetylmuramoyl-L-alanyl-D-glutamyl-meso-2,6-diaminopimeloyl-D-alanyl-D-alanine -> Undecaprenyl-diphospho-N-acetylmuramoyl-L-alanyl-D-glutamyl-meso-2,6-diaminopimeloyl-D-alanyl-D-alanine + UMP | cytosol | 2.7.8.13 | mraY [WP_030353508_1] | -
UAGPT3: UDP-N-acetylglucosamine-N-acetylmuramyl-(pentapeptide)pyrophosphoryl-undecaprenol N-acetylglucosamine transferase | UDP-N-acetyl-D-glucosamine + Undecaprenyl-diphospho-N-acetylmuramoyl-L-alanyl-D-glutamyl-meso-2,6-diaminopimeloyl-D-alanyl-D-alanine -> H+ + Undecaprenyl-diphospho-N-acetylmuramoyl-(N-acetylglucosamine)-L-ala-D-glu-meso-2,6-diaminopimeloyl-D-ala-D-ala + UDP | cytosol | 2.4.1.227 | murG [WP_030353511_1] | -
UAAGMDt: PBP substrate translocator | Undecaprenyl-diphospho-N-acetylmuramoyl-(N-acetylglucosamine)-L-ala-D-glu-meso-2,6-diaminopimeloyl-D-ala-D-ala [cytosol] <-> Undecaprenyl-diphospho-N-acetylmuramoyl-(N-acetylglucosamine)-L-ala-D-glu-meso-2,6-diaminopimeloyl-D-ala-D-ala [extracellular space] | several | - | WP_037728137.1 | -
MPTG2ex: Murein polymerizing transglycosylase 2 (three linked units) | Two linked disacharide pentapeptide murein units (uncrosslinked, middle of chain) + Undecaprenyl-diphospho-N-acetylmuramoyl-(N-acetylglucosamine)-L-ala-D-glu-meso-2,6-diaminopimeloyl-D-ala-D-ala -> H+ + Three linked disacharide pentapeptide murein units (uncrosslinked, middle of chain) + Undecaprenyl diphosphate | extracellular space | - | OG949_RS17165 [WP_030353247_1] | -
MCTP2Aex: Murein crosslinking transpeptidase 1A:(A2pm->D-ala) (periplasm) | Three linked disacharide pentapeptide murein units (uncrosslinked, middle of chain) -> 2 D-Alanine + Three disacharide linked murein units (pentapeptide crosslinked tetrapeptide (A2pm->D-ala) tetrapeptide corsslinked tetrapeptide (A2pm->D-ala)) (middle of chain) | extracellular space | - | OG949_RS17165 [WP_030353247_1] | -
MDDCP2ex: Murein D,D-carboxypeptidase (murein5px4px4p) (periplasm) | H2O + Three disacharide linked murein units (pentapeptide crosslinked tetrapeptide (A2pm->D-ala) tetrapeptide corsslinked tetrapeptide (A2pm->D-ala)) (middle of chain) -> D-Alanine + Three disacharide linked murein units (tetrapeptide crosslinked tetrapeptide (A2pm->D-ala) & tetrapeptide corsslinked tetrapeptide (A2pm->D-ala)) (middle of chain) | extracellular space | 3.4.16.4 | WP_078490559.1 | -
MPTGex: Murein polymerizing transglycosylase | 2 Undecaprenyl-diphospho-N-acetylmuramoyl-(N-acetylglucosamine)-L-ala-D-glu-meso-2,6-diaminopimeloyl-D-ala-D-ala -> 2 H+ + Two linked disacharide pentapeptide murein units (uncrosslinked, middle of chain) + 2 Undecaprenyl diphosphate | extracellular space | - | OG949_RS17165 [WP_030353247_1] | -
MCTP1Aex: Murein crosslinking transpeptidase 1A:(A2pm->D-ala) (periplasm) | Two linked disacharide pentapeptide murein units (uncrosslinked, middle of chain) -> D-Alanine + Two disacharide linked murein units, pentapeptide crosslinked tetrapeptide (A2pm->D-ala) (middle of chain) | extracellular space | - | OG949_RS17165 [WP_030353247_1] | -
MDDCP1ex: Murein D,D-carboxypeptidase (murein5px4p) (periplasm) | H2O + Two disacharide linked murein units, pentapeptide crosslinked tetrapeptide (A2pm->D-ala) (middle of chain) -> D-Alanine + Two disacharide linked murein units, tetrapeptide corsslinked tetrapeptide (A2pm->D-ala) (middle of chain) | extracellular space | 3.4.16.4 | WP_078490559.1 | -
MCTP1Bex: Murein crosslinking transpeptidase 1B:(A2pm->A2pm) (periplasm) | Two linked disacharide pentapeptide murein units (uncrosslinked, middle of chain) -> D-Alanyl-D-alanine + Two disacharide linked murein units, pentapeptide corsslinked tripeptide (A2pm->A2pm) (middle of chain) | extracellular space | - | OG949_RS17165 [WP_030353247_1] | -
MDDCP3ex: Murein D,D-carboxypeptidase (murein5p5p) (periplasm) | H2O + Two linked disacharide pentapeptide murein units (uncrosslinked, middle of chain) -> D-Alanine + Two linked disacharide pentapeptide and tetrapeptide murein units (uncrosslinked, middle of chain) | extracellular space | 3.4.16.4 | WP_078490559.1 | -
MDDCP4ex: Murein D,D-carboxypeptidase (murein5p4p) (periplasm) | H2O + Two linked disacharide pentapeptide and tetrapeptide murein units (uncrosslinked, middle of chain) -> D-Alanine + Two linked disacharide tetrapeptide murein units (uncrosslinked, middle of chain) | extracellular space | 3.4.16.4 | WP_078490559.1 | -
FACOAL100t2pp: Fatty-acid-CoA ligase (decanoate transport via vectoral Co-A coupling) | ATP [cytosol] + CoA [cytosol] + Decanoate (n-C10:0) [periplasm] + H+ [periplasm] -> AMP [cytosol] + Decanoyl-CoA (n-C10:0CoA) [cytosol] + H+ [cytosol] + Diphosphate [cytosol] | several | - | WP_030349250.1 or WP_030349933.1 or WP_030350617.1 or WP_037727426.1 | -
FACOAE100: Fatty-acid-CoA thioesterase (decanoate) | Decanoyl-CoA (n-C10:0CoA) + H2O -> CoA + Decanoate (n-C10:0) + H+ | cytosol | 3.1.2.2 | OG949_RS32735 [WP_030349768_1] | -
FACOAL120t2pp: Fatty-acid-CoA ligase (dodecanoate transport via vectoral Co-A coupling) | ATP [cytosol] + CoA [cytosol] + Dodecanoate (n-C12:0) [periplasm] + H+ [periplasm] -> AMP [cytosol] + Dodecanoyl-CoA (n-C12:0CoA) [cytosol] + H+ [cytosol] + Diphosphate [cytosol] | several | - | WP_030349250.1 or WP_030349933.1 or WP_030350617.1 or WP_037727426.1 | -
FACOAE120: Fatty-acid-CoA thioesterase (dodecanoate) | Dodecanoyl-CoA (n-C12:0CoA) + H2O -> CoA + Dodecanoate (n-C12:0) + H+ | cytosol | 3.1.2.2 | OG949_RS32735 [WP_030349768_1] | -
FACOAL140t2pp: Fatty-acid-CoA ligase (tetradecanoate transport via vectoral Co-A coupling) | ATP [cytosol] + CoA [cytosol] + H+ [periplasm] + Tetradecanoate (n-C14:0) [periplasm] -> AMP [cytosol] + H+ [cytosol] + Diphosphate [cytosol] + Tetradecanoyl-CoA (n-C14:0CoA) [cytosol] | several | - | WP_030349250.1 or WP_030349933.1 or WP_030350617.1 or WP_037727426.1 | -
FACOAE140: Fatty-acid-CoA thioesterase (tetradecanoate) | H2O + Tetradecanoyl-CoA (n-C14:0CoA) -> CoA + H+ + Tetradecanoate (n-C14:0) | cytosol | 3.1.2.2 | OG949_RS32735 [WP_030349768_1] or OG949_RS23580 [WP_030350989_1] | -
FACOAL141t2pp: Fatty-acid-CoA ligase (tetradecenoate transport via vectoral Co-A coupling) | ATP [cytosol] + CoA [cytosol] + H+ [periplasm] + Tetradecenoate (n-C14:1) [periplasm] -> AMP [cytosol] + H+ [cytosol] + Diphosphate [cytosol] + Tetradecenoyl-CoA (n-C14:1CoA) [cytosol] | several | - | WP_030349250.1 or WP_030349933.1 or WP_030350617.1 | -
FACOAE141: Fatty-acid-CoA thioesterase (tetradecenoate) | H2O + Tetradecenoyl-CoA (n-C14:1CoA) -> CoA + H+ + Tetradecenoate (n-C14:1) | cytosol | - | OG949_RS32735 [WP_030349768_1] | -
FACOAL160t2pp: Fatty-acid-CoA ligase (hexadecanoate transport via vectoral Co-A coupling) | ATP [cytosol] + CoA [cytosol] + H+ [periplasm] + Hexadecanoate (n-C16:0) [periplasm] -> AMP [cytosol] + H+ [cytosol] + Palmitoyl-CoA (n-C16:0CoA) [cytosol] + Diphosphate [cytosol] | several | - | WP_030349250.1 or WP_030349933.1 or WP_030350617.1 or WP_037727426.1 | -
FACOAE160: Fatty-acid-CoA thioesterase (hexadecanoate) | H2O + Palmitoyl-CoA (n-C16:0CoA) -> CoA + H+ + Hexadecanoate (n-C16:0) | cytosol | 3.1.2.22 | OG949_RS32735 [WP_030349768_1] or OG949_RS23580 [WP_030350989_1] | -
FACOAL161t2pp: Fatty-acid-CoA ligase (hexadecenoate transport via vectoral Co-A coupling) | ATP [cytosol] + CoA [cytosol] + H+ [periplasm] + Hexadecenoate (n-C16:1) [periplasm] -> AMP [cytosol] + H+ [cytosol] + Hexadecenoyl-CoA (n-C16:1CoA) [cytosol] + Diphosphate [cytosol] | several | - | WP_030349250.1 or WP_030349933.1 or WP_030350617.1 | -
FACOAE161: Fatty-acid-CoA thioesterase (hexadecenoate) | H2O + Hexadecenoyl-CoA (n-C16:1CoA) -> CoA + H+ + Hexadecenoate (n-C16:1) | cytosol | - | OG949_RS32735 [WP_030349768_1] or OG949_RS23580 [WP_030350989_1] | -
FACOAL180t2pp: Fatty-acid-CoA ligase (octadecanoate transport via vectoral Co-A coupling) | ATP [cytosol] + CoA [cytosol] + H+ [periplasm] + Octadecanoate (n-C18:0) [periplasm] -> AMP [cytosol] + H+ [cytosol] + Diphosphate [cytosol] + Stearoyl-CoA (n-C18:0CoA) [cytosol] | several | - | WP_030349250.1 or WP_030349933.1 or WP_030350617.1 | -
FACOAE180: Fatty-acid-CoA thioesterase (octadecanoate) | H2O + Stearoyl-CoA (n-C18:0CoA) -> CoA + H+ + Octadecanoate (n-C18:0) | cytosol | 3.1.2.2 | OG949_RS32735 [WP_030349768_1] | -
FACOAL181t2pp: Fatty-acid-CoA ligase (octadecenoate transport via vectoral Co-A coupling) | ATP [cytosol] + CoA [cytosol] + H+ [periplasm] + Octadecenoate (n-C18:1) [periplasm] -> AMP [cytosol] + H+ [cytosol] + Octadecenoyl-CoA (n-C18:1CoA) [cytosol] + Diphosphate [cytosol] | several | - | WP_030349250.1 or WP_030349933.1 or WP_030350617.1 | -
FACOAE181: Fatty-acid-CoA thioesterase (octadecenoate) | H2O + Octadecenoyl-CoA (n-C18:1CoA) -> CoA + H+ + Octadecenoate (n-C18:1) | cytosol | - | OG949_RS32735 [WP_030349768_1] | -
FACOAL60t2pp: Fatty-acid-CoA ligase (hexanoate transport via vectoral Co-A coupling) | ATP [cytosol] + CoA [cytosol] + H+ [periplasm] + Hexanoate (n-C6:0) [periplasm] -> AMP [cytosol] + H+ [cytosol] + Hexanoyl-CoA (n-C6:0CoA) [cytosol] + Diphosphate [cytosol] | several | - | WP_030349250.1 or WP_030349933.1 or WP_030350617.1 or WP_037727426.1 | -
FACOAE60: Fatty-acid-CoA thioesterase (hexanoate) | H2O + Hexanoyl-CoA (n-C6:0CoA) -> CoA + H+ + Hexanoate (n-C6:0) | cytosol | - | OG949_RS32735 [WP_030349768_1] | -
FACOAL80t2pp: Fatty-acid-CoA ligase (octanoate transport via vectoral Co-A coupling) | ATP [cytosol] + CoA [cytosol] + H+ [periplasm] + Octanoate (n-C8:0) [periplasm] -> AMP [cytosol] + H+ [cytosol] + Octanoyl-CoA (n-C8:0CoA) [cytosol] + Diphosphate [cytosol] | several | - | WP_030349250.1 or WP_030349933.1 or WP_030350617.1 or WP_037727426.1 | -
FACOAE80: Fatty-acid-CoA thioesterase (octanoate) | H2O + Octanoyl-CoA (n-C8:0CoA) -> CoA + H+ + Octanoate (n-C8:0) | cytosol | - | OG949_RS32735 [WP_030349768_1] | -
G1PACT: Glucosamine-1-phosphate N-acetyltransferase | Acetyl-CoA + D-Glucosamine 1-phosphate -> N-Acetyl-D-glucosamine 1-phosphate + CoA + H+ | cytosol | 2.3.1.157 | WP_078490586.1 | -
UAGDP: UDP-N-acetylglucosamine diphosphorylase | N-Acetyl-D-glucosamine 1-phosphate + H+ + UTP -> Diphosphate + UDP-N-acetyl-D-glucosamine | cytosol | 2.7.7.23 | WP_078490586.1 | -
UAGCVT: UDP-N-acetylglucosamine 1-carboxyvinyltransferase | Phosphoenolpyruvate + UDP-N-acetyl-D-glucosamine -> Phosphate + UDP-N-acetyl-3-O-(1-carboxyvinyl)-D-glucosamine | cytosol | 2.5.1.7 | OG949_RS08420 [WP_030350772_1] or murA [WP_030355122_1] | -
UAPGR: UDP-N-acetylenolpyruvoylglucosamine reductase | H+ + NADPH + UDP-N-acetyl-3-O-(1-carboxyvinyl)-D-glucosamine -> NADP+ + UDP-N-acetylmuramate | cytosol | 1.3.1.98 | OG949_RS15200 [WP_030351414_1] | -
UAMAS: UDP-N-acetylmuramoyl-L-alanine synthetase | L-Alanine + ATP + UDP-N-acetylmuramate -> ADP + H+ + Phosphate + UDP-N-acetylmuramoyl-L-alanine | cytosol | 6.3.2.8 | murC [WP_030350720_1] | -
UAMAGS: UDP-N-acetylmuramoyl-L-alanyl-D-glutamate synthetase | ATP + D-Glutamate + UDP-N-acetylmuramoyl-L-alanine -> ADP + H+ + Phosphate + UDP-N-acetylmuramoyl-L-alanyl-D-glutamate | cytosol | 6.3.2.9 | WP_030353509.1 | -
UAAGDS: UDP-N-acetylmuramoyl-L-alanyl-D-glutamyl-meso-2,6-diaminopimelate synthetase | Meso-2,6-Diaminoheptanedioate + ATP + UDP-N-acetylmuramoyl-L-alanyl-D-glutamate -> ADP + H+ + Phosphate + UDP-N-acetylmuramoyl-L-alanyl-D-gamma-glutamyl-meso-2,6-diaminopimelate | cytosol | 6.3.2.13 | OG949_RS32705 [WP_030349773_1] or WP_078490854.1 | -
G1PCTYT: Alpha-D-glucose cytidylyltransferase | CTP + D-Glucose 1-phosphate + H+ <-> Diphosphate + CDP-glucose | cytosol | 2.7.7.33 | - | -
CDPGLC46DH: CDP glucose 4 6 dehydratase | CDP-glucose -> H2O + CDP-4-dehydro-6-deoxy-D-glucose | cytosol | 4.2.1.45 | - | -
CDP4D6DGLCRx: CDP 4 dehydro 6 deoxyglucose reductase | H+ + NADH + CDP-4-dehydro-6-deoxy-D-glucose -> H2O + NAD+ + CDP-4-dehydro-3-6-dideoxy-D-glucose | cytosol | - | - | -
CDPABEQS: CDP abequose synthase | H+ + NADH + CDP-4-dehydro-3-6-dideoxy-D-glucose -> NAD+ + CDP-abequose | cytosol | - | - | -
G1PTT: Glucose-1-phosphate thymidylyltransferase | DTTP + D-Glucose 1-phosphate + H+ -> DTDPglucose + Diphosphate | cytosol | 2.7.7.24 | - | -
TDPGDH: DTDPglucose 4,6-dehydratase | DTDPglucose -> DTDP-4-dehydro-6-deoxy-D-glucose + H2O | cytosol | 4.2.1.46 | rfbB [WP_030352359_1] or OG949_RS28900 [WP_030353703_1] | -
TDPDRE: DTDP-4-dehydrorhamnose 3,5-epimerase | DTDP-4-dehydro-6-deoxy-D-glucose -> DTDP-4-dehydro-6-deoxy-L-mannose | cytosol | 5.1.3.13 | rfbC [WP_030352356_1] | -
TDPDRR: DTDP-4-dehydrorhamnose reductase | DTDP-4-dehydro-6-deoxy-L-mannose + H+ + NADPH -> DTDP-L-rhamnose + NADP+ | cytosol | 1.1.1.133 | WP_030352358.1 | -
GALUi: UTP-glucose-1-phosphate uridylyltransferase (irreversible) | D-Glucose 1-phosphate + H+ + UTP -> Diphosphate + UDPglucose | cytosol | 2.7.7.9 | galU [WP_030351194_1] or OG949_RS25525 [WP_030352360_1] | -
UDPGD: UDPglucose 6-dehydrogenase | H2O + 2 NAD+ + UDPglucose -> 3 H+ + 2 NADH + UDP-D-glucuronate | cytosol | 1.1.1.22 | WP_030350996.1 or WP_030351491.1 | -
GF6PTA: Glutamine-fructose-6-phosphate transaminase | D-Fructose 6-phosphate + L-Glutamine -> D-Glucosamine 6-phosphate + L-Glutamate | cytosol | 2.6.1.16 | WP_030351463.1 or WP_030352803.1 or WP_030354997.1 or WP_030355241.1 | -
PGAMT: Phosphoglucosamine mutase | D-Glucosamine 1-phosphate <-> D-Glucosamine 6-phosphate | cytosol | 5.4.2.10 | WP_030349288.1 | -
GLUR: Glutamate racemase | D-Glutamate <-> L-Glutamate | cytosol | 5.1.1.3 | WP_078490380.1 | -
MAN1PT2: Mannose-1-phosphate guanylyltransferase (GDP) | GDP + H+ + D-Mannose 1-phosphate -> GDP-D-mannose + Phosphate | cytosol | 2.7.7.22 | WP_051745729.1 | -
GDPMNH: GDP-mannose mannosyl hydrolase | GDP-D-mannose + H2O -> GDP + H+ + D-Mannose | cytosol | - | - | -
MDDCP5ex: Murein D,D-carboxypeptidase (murein5p3p) (periplasm) | H2O + Two linked disacharide pentapeptide and tripeptide murein units (uncrosslinked, middle of chain) -> D-Alanine + Two linked disacharide tetrapeptide and tripeptide murein units (uncrosslinked, middle of chain) | extracellular space | 3.4.16.4 | WP_078490559.1 | -
MI1PP: Myo-inositol 1-phosphatase | H2O + 1D-myo-Inositol 1-phosphate -> Myo-Inositol + Phosphate | cytosol | 3.1.3.25 | hisN [WP_030352840_1] or WP_051745517.1 | -
OACT: O-antigen Acetyl-Transferase | Acetyl-CoA + Undecaprenyl diphosphate galactose-rhamnose-mannose-abequose -> CoA + Undecaprenyl diphosphate galactose-rhamnose-mannose-abequose-acetyl | cytosol | - | - | -
UDCPDP: Undecaprenyl-diphosphatase | H2O + Undecaprenyl diphosphate -> H+ + Phosphate + Undecaprenyl phosphate | cytosol | - | WP_030353113.1 or OG949_RS20700 [WP_030353479_1] or WP_078490724.1 | -